UDP-alpha-D-xylose biosynthesis in Frieseomelitta varia

Class: Nucleotide-sugar biosynthesis. Proteins placed by automatic annotation (unreviewed entries).

Sub-pathway: UDP-alpha-D-xylose from UDP-alpha-D-glucuronate
Step 1 of 1: UDP-glucuronate decarboxylase (EC 4.1.1.35). Genes: E2986_04385 (A0A833VSD2)
  UDP-alpha-D-glucuronate + H(+) = UDP-alpha-D-xylose + CO2 [RHEA:23916]
